1,4-dihydroxy-2-naphthoate biosynthesis in Mycobacterium bohemicum

Class: Quinol/quinone metabolism. Proteins placed by automatic annotation (unreviewed entries).

Sub-pathway: 1,4-dihydroxy-2-naphthoate from chorismate
Step 2 of 7: 2-succinyl-5-enolpyruvyl-6-hydroxy-3-cyclohexene-1-carboxylic-acid synthase (EC 2.2.1.9). Genes: menD (AWB93_03450, A0A1X1RC89)
  isochorismate + 2-oxoglutarate + H(+) = 5-enolpyruvoyl-6-hydroxy-2-succinyl-cyclohex-3-ene-1-carboxylate + CO2 [RHEA:25593]
Step 4 of 7: o-succinylbenzoate synthase (EC 4.2.1.113). Genes: menC (AWB93_03460, A0A1X1RCL5)
  (1R,6R)-6-hydroxy-2-succinyl-cyclohexa-2,4-diene-1-carboxylate = 2-succinylbenzoate + H2O [RHEA:10196]
Step 6 of 7: 1,4-dihydroxy-2-naphthoyl-CoA synthase (EC 4.1.3.36). Genes: menB (AWB93_03490, A0A1X1RC41)
  2-succinylbenzoyl-CoA + H(+) = 1,4-dihydroxy-2-naphthoyl-CoA + H2O [RHEA:26562]
